# Solute transport > carrier-mediated transport > anion channel / anion:proton antiporter (CLC)

Organism: Carica papaya
Source: MapMan bin assignment (PLAZA 5.0)

Genes assigned to this bin (7):
Cpa.g.c29844, Cpa.g.sc12.59, Cpa.g.sc171.26, Cpa.g.sc248.2, Cpa.g.sc46.55, Cpa.g.sc58.132, Cpa.g.sc63.41

Identifier: 24.2.15
Parent bin: Solute transport > carrier-mediated transport
